MapMan bin: Chromatin organisation > nucleosome remodeling > ISWI chromatin remodeling complexes > ISWI-CRA complex > component FHA
Species: Dioscorea dumetorum
Database: MapMan bin assignment (PLAZA 5.0)
Identifier: 12.4.2.3.3
Parent bin: Chromatin organisation > nucleosome remodeling > ISWI chromatin remodeling complexes > ISWI-CRA complex

Genes assigned to this bin (1):
- DDU469G0030
